Organism: Amycolatopsis rhizosphaerae. Proteins placed by automatic annotation (unreviewed entries).

Sub-pathway: phenylpyruvate from prephenate
Step 1 of 1: prephenate dehydratase (EC 4.2.1.51). Genes: pheA (FNH05_00215, A0A558DPP0)
  prephenate + H(+) = 3-phenylpyruvate + CO2 + H2O [RHEA:21648]

Pathway: L-phenylalanine biosynthesis (amino-acid biosynthesis) in Amycolatopsis rhizosphaerae.
